PpGpp biosynthesis in Jeotgalibaca ciconiae

Class: Purine metabolism. Proteins placed by automatic annotation (unreviewed entries).

Sub-pathway: ppGpp from GTP
Step 1 of 2: GTP diphosphokinase (EC 2.7.6.5). Genes: EJN90_12850 (A0A3S9HDL9)
  GTP + ATP = guanosine 3'-diphosphate 5'-triphosphate + AMP [RHEA:22088]

Not placed at a step:
Other members. Genes: EJN90_10615 (A0A3S9HCD7)
